A KEGG organism pathway
Organism: Oncorhynchus gorbuscha (pink salmon) (Eukaryotes > Animals > Fishes > other Teleostei)
Projected from a reference pathway through KEGG orthologs, so not all of it need apply to this organism.

## Reaction sequence 1
Step 1: Uracil <=> 5,6-Dihydrouracil. 5,6-Dihydrouracil + NADP+ <=> Uracil + NADPH + H+ (R00978, EC 1.3.1.2). Catalysed by dihydropyrimidine dehydrogenase (NADP+): 123991186, 124009398.
Step 2: 5,6-Dihydrouracil <=> 3-Ureidopropionate. 5,6-Dihydrouracil + H2O <=> 3-Ureidopropionate (R02269, EC 3.5.2.2). Catalysed by dihydropyrimidinase: 124005899.
Step 3: 3-Ureidopropionate <=> beta-Alanine. 3-Ureidopropionate + H2O <=> beta-Alanine + CO2 + Ammonia (R00905, EC 3.5.1.6). Catalysed by beta-ureidopropionase: upb1 (124036176).
Step 4: New starting compound: Thymine => (R)-5,6-Dihydrothymine. (R)-5,6-Dihydrothymine + NADP+ <=> Thymine + NADPH + H+ (R01415, EC 1.3.1.2). Catalysed by dihydropyrimidine dehydrogenase (NADP+): 123991186, 124009398.
Step 5: (R)-5,6-Dihydrothymine => (R)-3-Ureidoisobutyrate. (R)-5,6-Dihydrothymine + H2O <=> (R)-3-Ureidoisobutyrate (R03055, EC 3.5.2.2). Catalysed by dihydropyrimidinase: 124005899.
Step 6: (R)-3-Ureidoisobutyrate => (R)-3-Amino-2-methylpropanoate. (R)-3-Ureidoisobutyrate + H2O <=> (R)-3-Amino-2-methylpropanoate + CO2 + Ammonia (R04666, EC 3.5.1.6). Catalysed by beta-ureidopropionase: upb1.

## Reaction sequence 2 (genes listed for only part of it)
Step 1: Propanoyl-CoA <=> Propenoyl-CoA. Electron-transferring flavoprotein + Propanoyl-CoA <=> Reduced electron-transferring flavoprotein + Propenoyl-CoA (R04432, EC 1.3.8.1). Catalysed by butyryl-CoA dehydrogenase: 124000186, 124007408, 124049120. Alternatively: Propanoyl-CoA + Oxygen <=> Propenoyl-CoA + Hydrogen peroxide (R12356, EC 1.3.3.6). Catalysed by acyl-CoA oxidase: 124003773, acox3 (124013796), 124015204.
Step 2: Propenoyl-CoA <=> 3-Hydroxypropionyl-CoA. 3-Hydroxypropionyl-CoA <=> Propenoyl-CoA + H2O (R03045, EC 4.2.1.17). Catalysed by enoyl-CoA hydratase: echs1 (124041482); enoyl-CoA hydratase / 3-hydroxyacyl-CoA dehydrogenase / 3,2-trans-enoyl-CoA isomerase: ehhadh (124035923); enoyl-CoA hydratase / long-chain 3-hydroxyacyl-CoA dehydrogenase: hadhab (124001829), 124046680.
Step 3: 3-Hydroxypropionyl-CoA <=> 3-Hydroxypropanoate. 3-Hydroxypropanoate + CoA <=> 3-Hydroxypropionyl-CoA + H2O (R03158, EC 3.1.2.4). Catalysed by 3-hydroxyisobutyryl-CoA hydrolase: 124043784, hibch (124046344).
Step 4: 3-Hydroxypropanoate <=> 3-Oxopropanoate. Reaction R01608. No gene is listed for this step.
Step 5: 3-Oxopropanoate => Acetyl-CoA. 3-Oxopropanoate + CoA + NAD+ <=> Acetyl-CoA + CO2 + NADH + H+ (R00705, EC 1.2.1.18, 1.2.1.27). Catalysed by malonate-semialdehyde dehydrogenase (acetylating) / methylmalonate-semialdehyde dehydrogenase: 123990985, 123995291, 124001489. Alternatively: 3-Oxopropanoate + CoA + NADP+ <=> Acetyl-CoA + CO2 + NADPH + H+ (R00706, EC 1.2.1.18). Catalysed by malonate-semialdehyde dehydrogenase (acetylating) / methylmalonate-semialdehyde dehydrogenase: 123990985, 123995291, 124001489.

## Further reactions
  beta-Alanine <=> 3-Oxopropanoate. beta-Alanine + 2-Oxoglutarate <=> 3-Oxopropanoate + L-Glutamate (R00908, EC 2.6.1.19). Catalysed by 4-aminobutyrate aminotransferase / (S)-3-amino-2-methylpropionate transaminase: 124015551, abat (124019821).
  beta-Alanine <=> beta-Alanyl-L-lysine. ATP + L-Lysine + beta-Alanine <=> ADP + Orthophosphate + beta-Alanyl-L-lysine (R00910, EC 6.3.2.11). Catalysed by carnosine synthase: 123993270, 124010849.
  beta-Alanine => beta-Alanyl-L-arginine. ATP + L-Arginine + beta-Alanine <=> ADP + Orthophosphate + beta-Alanyl-L-arginine (R00912, EC 6.3.2.11). Catalysed by carnosine synthase: 123993270, 124010849.
  beta-Alanine => Carnosine. ATP + L-Histidine + beta-Alanine <=> ADP + Orthophosphate + Carnosine (R01164, EC 6.3.2.11). Catalysed by carnosine synthase: 123993270, 124010849.
  Carnosine => beta-Alanine + L-Histidine. Carnosine + H2O <=> beta-Alanine + L-Histidine (R01166, EC 3.4.13.18). Catalysed by cytosolic nonspecific dipeptidase: 124012566.
  beta-Alanine => beta-Alanyl-N(pi)-methyl-L-histidine. ATP + N(pi)-Methyl-L-histidine + beta-Alanine <=> ADP + Orthophosphate + beta-Alanyl-N(pi)-methyl-L-histidine (R03286, EC 6.3.2.11). Catalysed by carnosine synthase: 123993270, 124010849.
  L-Aspartate => beta-Alanine. L-Aspartate <=> beta-Alanine + CO2 (R00489, EC 4.1.1.11, 4.1.1.15). Catalysed by glutamate decarboxylase: 124009106, 124010033, 124010100, gad2 (124039711), 124041542, gad1a (124042889); sulfinoalanine decarboxylase / aspartate 1-decarboxylase: 124020748, 124021893, 124038150, 124041395.
  Malonyl-CoA => Acetyl-CoA. Malonyl-CoA <=> Acetyl-CoA + CO2 (R00233, EC 4.1.1.9). Catalysed by malonyl-CoA decarboxylase: 124000202, mlycd (124037608).
  Spermine => Spermidine + 3-Aminopropanal. Spermine + Oxygen + H2O <=> Spermidine + 3-Aminopropanal + Hydrogen peroxide (R09076, EC 1.5.3.16). Catalysed by spermine oxidase: 124002164, 124012768.
  3-Aminopropanal => beta-Alanine. 3-Aminopropanal + NAD+ + H2O <=> beta-Alanine + NADH + H+ (R00904, EC 1.2.1.3, 1.2.1.5). Catalysed by aldehyde dehydrogenase (NAD+): 123992472, 123992473, aldh3a2b (123994778), 123997967, aldh16a1 (123999549), 124005165, 124005738; aldehyde dehydrogenase (NAD(P)+): 123998682, 124016019, aldh3b4 (124034562); aldehyde dehydrogenase family 9 member A1: aldh9a1a.1 (123996681), aldh9a1b (124009501); aldehyde dehydrogenase family 7 member A1: aldh7a1 (123989471).
  4-Aminobutyraldehyde => 4-Aminobutanoate. 4-Aminobutyraldehyde + NAD+ + H2O <=> 4-Aminobutanoate + NADH + H+ (R02549, EC 1.2.1.3). Catalysed by aldehyde dehydrogenase (NAD+): 123992472, 123992473, aldh3a2b, 123997967, aldh16a1, 124005165, 124005738; aldehyde dehydrogenase family 9 member A1: aldh9a1a.1, aldh9a1b; aldehyde dehydrogenase family 7 member A1: aldh7a1.
  1,3-Diaminopropane => 3-Aminopropanal. 1,3-Diaminopropane + Oxygen + H2O <=> 3-Aminopropanal + Ammonia + Hydrogen peroxide (R03139, EC 1.4.3.21). Catalysed by primary-amine oxidase: 124000566, 124015757.

## Compounds on the reference map, across all species
Acetyl-CoA; L-Aspartate; Malonyl-CoA; beta-Alanine; Propanoyl-CoA; Uracil; L-Histidine; 3-Oxopropanoate; Spermidine; 4-Aminobutanoate; Malonate; Carnosine; 5,6-Dihydrouracil; 4-Aminobutyraldehyde; Spermine; Propynoate; Pantothenate; Propenoyl-CoA; 1,3-Diaminopropane; 3-Hydroxypropanoate; N-Acetyl-beta-alanine; beta-Alanyl-N(pi)-methyl-L-histidine; beta-Alanyl-CoA; 3-Ureidopropionate; D-4'-Phosphopantothenate; Quinolinate; beta-Alanyl-L-arginine; beta-Alanyl-L-lysine; 3-Aminopropanal; 3-Hydroxypropionyl-CoA; beta-Nitropropanoate; 3-Aminopropiononitrile

This pathway is beta-Alanine metabolism - Oncorhynchus gorbuscha (pink salmon).
KEGG pathway ogo00410
Class: Metabolism > Metabolism of other amino acids

## Modules complete in this genome
  Pyrimidine degradation, uracil => beta-alanine, thymine => 3-aminoisobutanoate (M00046)

## Related pathways
  Fatty acid biosynthesis; Pyrimidine metabolism; Alanine, aspartate and glutamate metabolism; Arginine and proline metabolism; Propanoate metabolism; Pantothenate and CoA biosynthesis
